Propanoate degradation in Thermaerobacter marianensis DSM 12885

Class: Organic acid metabolism. Proteins placed by automatic annotation (unreviewed entries).

Member: methylisocitrate lyase (EC 4.1.3.30). Genes: Tmar_1998 (E6SJ56)
  (2S,3R)-3-hydroxybutane-1,2,3-tricarboxylate = pyruvate + succinate [RHEA:16809]
